Organism: Turicibacter H121, genome GCF_001543345.1 (Erysipelotrichia); 5 of 9 orthologous groups of one pathway present.

- PncB, Nicotinate phosphoribosyltransferase (COG1488; EC 6.3.4.21): AT726_RS00390 (WP_068758793.1, 481 aa)
- NadD, Nicotinate mononucleotide adenylyltransferase (COG1057; EC 2.7.7.18): AT726_RS00180 (WP_237297140.1, 202 aa)
- NadE, NAD+ synthase (COG0171; EC 6.3.1.5): AT726_RS00175 (WP_068758772.1, 640 aa)
- PncC, Nicotinamide mononucleotide deamidase (COG1546; EC 3.5.1.42): AT726_RS06925 (WP_068759279.1, 407 aa)
- NadR3, Ribosylnicotinamide kinase (COG3172; EC 2.7.1.22): AT726_RS08315 (WP_055243269.1, 198 aa)
Not found in this genome: NadB (COG0029), NadA (COG0379), NadC (COG0157), NadR (COG1056)

Pathway or system: NAD biosynthesis.
